Streptococcus pyogenes MGAS28533
================================

Carbohydrate-active enzymes of this genome, by CAZy family (locus or protein name [GenBank protein]).
Taxonomy ID: 1314
Lineage: cellular organisms; Bacteria; Bacillati; Bacillota; Bacilli; Lactobacillales; Streptococcaceae; Streptococcus
Glycoside Hydrolases (GH) in 25 proteins; GlycosylTransferases (GT) in 14 proteins; Polysaccharide Lyases (PL) in 3 proteins; Carbohydrate Esterases (CE) in 2 proteins; Carbohydrate-Binding Modules (CBM) in 5 proteins

GH1
  DZU27_02790 [QBB48339.1]
  DZU27_08315 (LacG) [QBB49363.1]
  DZU27_04210 [QBB48605.1]
  DZU27_07215 [QBB49164.1]
GH2
  DZU27_02830 [QBB48347.1]
GH13
  DZU27_08540 [QBB49406.1]
  DZU27_09040 (TreC) [QBB49496.1]
GH13+CBM20
  DZU27_04305 [QBB48624.1]
GH18
  DZU27_01865 [QBB48182.1]
GH25
  DZU27_07115 [QBB49144.1]
  DZU27_04690 [QBB48696.1]
GH32
  DZU27_01855 [QBB48180.1]
GH38
  DZU27_02770 [QBB48335.1]
GH73
  DZU27_06285 [QBB48993.1]
  DZU27_02045 [QBB48217.1]
  DZU27_06290 [QBB48994.1]
  DZU27_03430 [QBB48456.1]
GH77
  DZU27_04350 (MalQ) [QBB48633.1]
GH84
  DZU27_02785 [QBB48338.1]
GH88
  DZU27_07010 [QBB49125.1]
GH125
  DZU27_02775 [QBB48336.1]
GH170
  DZU27_04215 [QBB48606.1]
GHnc
  DZU27_09565 [QBB49594.1]
GT2
  DZU27_07445 [QBB49208.1]
  DZU27_06560 [QBB49046.1]
  DZU27_06575 [QBB49049.1]
  DZU27_06590 [QBB49051.1]
GT4
  DZU27_06595 [QBB49052.1]
  DZU27_07420 [QBB49203.1]
  DZU27_07415 [QBB49202.1]
GT28
  DZU27_03600 [QBB48490.1]
GT35
  DZU27_04355 (GlgP) [QBB48634.1]
GT51
  DZU27_00640 [QBB47970.1]
  DZU27_08895 [QBB49470.1]
  DZU27_02515 [QBB48300.1]
GT81
  DZU27_07310 [QBB49181.1]
GT119
  DZU27_07085 [QBB49139.1]
PL8
  DZU27_05830 [QBB48909.1]
PL12
  DZU27_07030 [QBB49129.1]
PL16
  DZU27_03400 [QBB48450.1]
CE4
  DZU27_03980 [QBB48561.1]
CE9
  DZU27_02345 (NagA) [QBB48271.1]
CBM34+GH13
  DZU27_04300 [QBB48623.1]
CBM41+CBM41+CBM48+GH13
  DZU27_08530 [QBB49404.1]
CBM50
  DZU27_07620 [QBB49239.1]